# Photosynthesis > photophosphorylation > cytochrome b6/f complex > Rieske iron-sulfur component PetC

Organism: Lupinus albus
Source: MapMan bin assignment (PLAZA 5.0)

Genes assigned to this bin (2):
- Lalb_Chr14g0366531
- Lalb_Chr24g0399801

Identifier: 1.1.2.3
Parent bin: Photosynthesis > photophosphorylation > cytochrome b6/f complex
